AGORA2 Anaerostipes hadrus ERR1022376, a genome-scale metabolic model of Anaerostipes hadrus ERR1022376: subsystems with one or two reactions

Carbon fixation pathways in prokaryotes
1. 3-Hydroxypropionyl-CoA hydro-lyase (3HPCOAHL)
   3-hydroxypropanoyl-CoA(4-) <-> H2O + acryloyl-CoA(4-)  (cytosol)
   Genes: ERR1022376.contigs.RAST.CDS.237

Methane metabolism
1. D-arabino-3-Hexulose 6-phosphate formaldehyde-lyase (AB6P3HXLL), EC 4.1.2.43
   formaldehyde + D-ribulose 5-phosphate(2-) <-> D-arabino-6-Phospho-hex-3-ulose  (cytosol)
   Genes: ERR1022376.contigs.RAST.CDS.2086
2. 6-phospho-3-hexuloisomerase (6P3HXI), EC 5.3.1.27
   D-arabino-6-Phospho-hex-3-ulose <-> D-Fructose 6-phosphate  (cytosol)
   Genes: ERR1022376.contigs.RAST.CDS.3576 or ERR1022376.contigs.RAST.CDS.2087

Ascorbate and aldarate metabolism
1. L-ascorbate 6-phosphate lactonase (ASCBPL), EC 3.1.1.-
   L-ascorbate-6-phosphate + H2O -> 3-keto-L-gulonate-6-phosphate + H+  (cytosol)
   Genes: ERR1022376.contigs.RAST.CDS.1049

Benzoate degradation
1. 4-carboxymuconolactone decarboxylase (CMLDC), EC 4.1.1.44
   2-Carboxy-2,5-dihydro-5-oxofuran-2-acetate + H+ -> 5-Oxo-4,5-dihydrofuran-2-acetate + CO2  (cytosol)
   Genes: ERR1022376.contigs.RAST.CDS.4303 or ERR1022376.contigs.RAST.CDS.4404 or ERR1022376.contigs.RAST.CDS.4665

Nucleotide sugar metabolism
1. Glucose-1-Phosphate Thymidylyltransferase (G1PTT), EC 2.7.7.24
   dTTP + D-Glucose 1-phosphate + H+ -> dTDP-glucose(2-) + Diphosphate  (cytosol)
   Genes: ERR1022376.contigs.RAST.CDS.3560 or ERR1022376.contigs.RAST.CDS.5243
2. DTDPglucose 4, 6-Dehydratase (TDPGDH), EC 4.2.1.46
   dTDP-glucose(2-) -> dTDP-4-dehydro-6-deoxy-alpha-D-glucose(2-) + H2O  (cytosol)
   Genes: ERR1022376.contigs.RAST.CDS.3559

Plant polysaccharide degradation
1. raffinose hydrolyzing enzyme (RAFH), EC 3.2.1.26
   H2O + Raffinose -> D-Fructose + Melibiose  (cytosol)
   Genes: ERR1022376.contigs.RAST.CDS.2918 or ERR1022376.contigs.RAST.CDS.1851 or ERR1022376.contigs.RAST.CDS.4210
2. a-galactosidase (melibiose) (GALS3), EC 3.2.1.22
   H2O + Melibiose -> D-Galactose + D-glucose  (cytosol)

tRNA Charging
1. glutamyl-tRNA reductase (GLUTRR), EC 1.2.1.70
   L-Glutamyl-tRNA(Glu) + H+ + NADPH -> L-Glutamate 1-semialdehyde + NADP+ + tRNA (Glu)  (cytosol)
   Genes: ERR1022376.contigs.RAST.CDS.3793
2. Glutamyl-tRNA synthetase (GLUTRS), EC 6.1.1.17
   ATP + L-glutamate + tRNA (Glu) -> AMP + L-Glutamyl-tRNA(Glu) + Diphosphate  (cytosol)
   Genes: ERR1022376.contigs.RAST.CDS.5259 or ERR1022376.contigs.RAST.CDS.811

Tetrahydrobiopterin metabolism
1. GTP Cyclohydrolase I (GTPCI), EC 3.5.4.16
   GTP + H2O -> 7,8-dihydroneopterin 3-triphosphate(4-) + Formate + H+  (cytosol)
   Genes: ERR1022376.contigs.RAST.CDS.4490 or ERR1022376.contigs.RAST.CDS.1947

Miscellaneous
1. Carboxylic Acid Dissociation (H2CO3D), EC 4.2.1.1
   CO2 + H2O <-> H+ + Bicarbonate  (cytosol)
   Genes: ERR1022376.contigs.RAST.CDS.2988

Squalene and cholesterol synthesis
1. Isopentenyl-Diphosphate D-Isomerase (IPDDI), EC 5.3.3.2
   Isopentenyl diphosphate <-> Dimethylallyl diphosphate  (cytosol)
   Genes: ERR1022376.contigs.RAST.CDS.4920 or ERR1022376.contigs.RAST.CDS.2349

Oxidative phosphorylation
1. Inorganic Diphosphatase (PPA), EC 3.6.1.1
   H2O + Diphosphate -> H+ + 2 phosphate  (cytosol)
   Genes: ERR1022376.contigs.RAST.CDS.579

Selenoamino acid metabolism
1. Selenophosphate Synthase (SELNPS), EC 2.7.9.3
   ATP + H2O + Selenide -> AMP + phosphate + Selenophosphate  (cytosol)
   Genes: ERR1022376.contigs.RAST.CDS.3799

Naphthalene degradation
1. Acetyl-CoA:acetoacetyl-CoA transferase, alpha subunit (EC 2.8.3.8) (SNCOAT), EC 2.8.3.-
   Naphthyl-2-methyl-succinic acid + Succinyl-CoA <-> Naphthyl-2-methyl-succinyl-CoA + Succinate  (cytosol)
   Genes: unknown gene and (ERR1022376.contigs.RAST.CDS.4201 or ERR1022376.contigs.RAST.CDS.236)

Lipopolysaccharide biosynthesis
1. dTDP-4-dehydrorhamnose reductase, reversible (TDPDRRr), EC 1.1.1.133
   dTDP-4-dehydro-6-deoxy-L-mannose(2-) + H+ + NADPH <-> dTDP-L-rhamnose + NADP+  (cytosol)
   Genes: ERR1022376.contigs.RAST.CDS.3562

ROS detoxification
1. hydrogen peroxide reductase (thioredoxin) (THIORDXi), EC 1.11.1.7
   Hydrogen peroxide + Reduced thioredoxin -> 2 H2O + Oxidized thioredoxin  (cytosol)
   Genes: ERR1022376.contigs.RAST.CDS.5821 or ERR1022376.contigs.RAST.CDS.4325

Others
1. Peptide-methionine thioredoxin-disulfide S-oxidoreductase (TRDOXOX)
   H2O + Peptide-L-methionine + Oxidized thioredoxin <-> Peptide-L-methionine (R)-S-oxide + Reduced thioredoxin  (cytosol)
   Genes: ERR1022376.contigs.RAST.CDS.5367